Glutathione biosynthesis in Hoeflea phototrophica DFL-43

Class: Sulfur metabolism. Proteins placed by automatic annotation (unreviewed entries).

Sub-pathway: glutathione from L-cysteine and L-glutamate
Step 2 of 2: glutathione synthase (EC 6.3.2.3). Genes: gshB (HPDFL43_20387, A9CWZ0)
  gamma-L-glutamyl-L-cysteine + glycine + ATP = glutathione + ADP + phosphate + H(+) [RHEA:13557]
